Organism: Metapseudomonas resinovorans NBRC 106553. Proteins placed by automatic annotation (unreviewed entries).

Sub-pathway: L-kynurenine from L-tryptophan
Step 2 of 2: arylformamidase (EC 3.5.1.9). Genes: kynB (PCA10_38300, S6AGS3)
  N-formyl-L-kynurenine + H2O = L-kynurenine + formate + H(+) [RHEA:13009]

Pathway: L-tryptophan degradation via kynurenine pathway (amino-acid degradation) in Metapseudomonas resinovorans NBRC 106553.
